# Protein biosynthesis > mRNA quality control

Organism: Allium sativum
Source: MapMan bin assignment (PLAZA 5.0)

Protein biosynthesis > mRNA quality control > Exon Junction complex (EJC) (22):
- Asa0G02766
- Asa1G01503
- Asa2G00262
- Asa3G02568
- Asa4G00663
- Asa4G00719
- Asa4G00720
- Asa4G03699
- Asa4G05140
- Asa4G05517
- Asa5G02189
- Asa5G04507
- Asa5G05992
- Asa6G00249
- Asa6G01403
- Asa6G02224
- Asa6G04589
- Asa6G05019
- Asa6G06907
- Asa7G04192
- Asa7G04731
- Asa8G00168

Protein biosynthesis > mRNA quality control > NMD Nonsense-Mediated Decay (16):
- Asa2G07075
- Asa5G04343
- Asa3G00155
- Asa8G00897
- Asa3G00130
- Asa3G04298
- Asa8G04736
- Asa7G01022
- Asa7G03708
- Asa7G04721
- Asa1G02385
- Asa6G01873
- Asa7G03237
- Asa5G00129
- Asa0G01589
- Asa7G03236

Protein biosynthesis > mRNA quality control > NGD No-Go Decay (13):
Asa0G01591, Asa1G02119, Asa5G01208, Asa5G02846, Asa5G04986, Asa6G02886, Asa7G04053, Asa7G04921, Asa7G04922, Asa7G05505, Asa7G05835, Asa7G06493, Asa7G06648

Identifier: 17.3
Parent bin: Protein biosynthesis
Child terms with annotated genes: Protein biosynthesis > mRNA quality control > Exon Junction complex (EJC) (22); Protein biosynthesis > mRNA quality control > NMD Nonsense-Mediated Decay (16); Protein biosynthesis > mRNA quality control > NGD No-Go Decay (13)
